One subsystem of EMBL GEMs Rickettsia amblyommatis Ac37, a genome-scale metabolic model of Rickettsia amblyommatis Ac37: 6 reactions.
The model file names no subsystems; reactions are grouped by the subsystem or pathway that their identifiers have in BiGG, VMH, KEGG or MetaCyc, so a group may be only a fragment of its pathway.

reaction | equation | compartment | EC | gene rule | PMID
3OXOADPt LPAREN ex RPAREN | 3-Oxoadipate [extracellular space] <=> 3-Oxoadipate [periplasm] | several | - | - | -
4-Hydroxybenzoate transport (extracellular) | 4-Hydroxybenzoate [extracellular space] <=> 4-Hydroxybenzoate [periplasm] | several | - | - | -
Benzoate transport via diffusion (extracellular to periplasm) | Benzoate [extracellular space] <=> Benzoate [periplasm] | several | - | - | -
Fe-enterobactin transport via ton system (extracellular) | Fe-enterobactin [extracellular space] + H+ [periplasm] => H+ [cytosol] + Fe-enterobactin [periplasm] | several | - | - | -
KDO(2)-lipid IV A transport via vector (periplasm to extracellular) | KDO(2)-lipid IV(A) [periplasm] => KDO(2)-lipid IV(A) [extracellular space] | several | - | - | -
Salmochelin S4 Fe III transport via ton system extracellular | H+ [periplasm] + Salmochelin-S4-Fe-III [extracellular space] => H+ [cytosol] + Salmochelin-S4-Fe-III [periplasm] | several | - | - | -

Subsystem: Transport, Outer Membrane